One subsystem of AGORA2 Pseudomonas nitroreducens HBP1, a genome-scale metabolic model of Pseudomonas nitroreducens HBP1, version 2.01: 13 reactions and 15 genes.
Reactions are grouped by the subsystem they have in other AGORA2 strains.

- D-ribulose 5-phosphate(2-) => 3,4-dihydroxy-2-butanone 4-phosphate + Formate + H+ in the cytoplasm. 3,4-Dihydroxy-2-butanone-4-phosphate synthase (EC 4.1.99.12), encoded by (g.214879.CDS.2688 or g.214879.CDS.2945) and g.214879.CDS.2945.
- 4-(1-D-Ribitylamino)-5-aminouracil + 3,4-dihydroxy-2-butanone 4-phosphate => 6,7-Dimethyl-8-(1-D-ribityl)lumazine + 2 H2O + phosphate in the cytoplasm. riboflavin synthase (EC 2.5.1.9), encoded by g.214879.CDS.2782.
- 2 6,7-Dimethyl-8-(1-D-ribityl)lumazine => 4-(1-D-Ribitylamino)-5-aminouracil + Riboflavin in the cytoplasm. riboflavin synthase (EC 2.5.1.9), encoded by g.214879.CDS.2101.
- ATP + Riboflavin => ADP + FMN + H+ in the cytoplasm. Riboflavin Kinase (EC 2.7.1.26), encoded by g.214879.CDS.1131 and g.214879.CDS.1131.
- ATP + FMN + H+ => FAD + Diphosphate in the cytoplasm. FMN Adenylyltransferase (EC 2.7.7.2), encoded by g.214879.CDS.1131 and g.214879.CDS.1131.
- FMN + H+ + NADH => Reduced FMN + NAD+ in the cytoplasm. FMN reductase (EC 1.5.1.29), encoded by g.214879.CDS.3025 or g.214879.CDS.52.
- 4 Fe2+ + 4 H+ + O2 => 4 Fe3+ + 2 H2O in the cytoplasm. Ferroxidase (EC 1.16.3.1), encoded by g.214879.CDS.1773 or g.214879.CDS.1690.
- GTP + 3 H2O => 2,5-Diamino-6-hydroxy-4-(5-phosphoribosylamino)-pyrimidine + Formate + 2 H+ + Diphosphate in the cytoplasm. GTP cyclohydrolase II (EC 3.5.4.25), encoded by g.214879.CDS.2945 or g.214879.CDS.2688.
- 2,5-Diamino-6-hydroxy-4-(5-phosphoribosylamino)-pyrimidine + H2O + H+ => 5-Amino-6-(5-phosphoribosylamino)uracil + Ammonium in the cytoplasm. diaminohydroxyphosphoribosylaminopyrimidine deaminase (EC 3.5.4.26), encoded by (g.214879.CDS.2272 and g.214879.CDS.2272) or g.214879.CDS.2846 or g.214879.CDS.5777.
- 5-Amino-6-(5-phosphoribosylamino)uracil + H+ + NADPH => 5-Amino-6-(5-phosphoribitylamino)uracil + NADP+ in the cytoplasm. 5-amino-6-(5-phosphoribosylamino)uracil reductase (EC 1.1.1.193), encoded by g.214879.CDS.2272 or g.214879.CDS.2272.
- 5-Amino-6-(5-phosphoribitylamino)uracil + H2O => 4-(1-D-Ribitylamino)-5-aminouracil + phosphate in the cytoplasm. pyrimidine phosphatase (EC 3.1.3.-), no gene assigned.
- ATP + GTP => AMP + Guanosine 3-diphosphate 5-triphosphate + H+ in the cytoplasm. GTP diphosphokinase (EC 2.7.6.5), encoded by g.214879.CDS.5656 or g.214879.CDS.547.
- H2O + NMN => phosphate + N-Ribosylnicotinamide in the cytoplasm. 5-Nucleotidase (dTMP) (EC 3.1.3.35, 3.1.3.5, 3.1.3.89), encoded by g.214879.CDS.4183.

Subsystem: Vitamin B2 metabolism